# Lipid metabolism > glycerolipid biosynthesis > phosphatidate > endoplasmic reticulum phosphatidate biosynthesis > lysophosphatidate acyltransferase (LPAT)

Organism: Oropetium thomaeum
Source: MapMan bin assignment (PLAZA 5.0)

Genes assigned to this bin (3):
- Ot_Chr5_g03464
- Ot_Chr3_g27261
- Ot_Chr3_g12724

Identifier: 5.2.1.2.4
Parent bin: Lipid metabolism > glycerolipid biosynthesis > phosphatidate > endoplasmic reticulum phosphatidate biosynthesis
